EMBL GEMs Cesiribacter andamanensis AMV16: NAD Metabolism
Organism: Cesiribacter andamanensis AMV16
5 reactions and 4 genes.
The model file names no subsystems; reactions are grouped by the subsystem or pathway that their identifiers have in BiGG, VMH, KEGG or MetaCyc, so a group may be only a fragment of its pathway.

1. Nicotinamide ribonucleotide phosphohydrolase (NMNHYD), EC 3.1.3.5
   H2O + NMN -> Phosphate + N Ribosylnicotinamide C11H15N2O5  (cytosol)
   Genes: WP_009194963.1 or WP_009196932.1 or WP_009197220.1

2. Purine nucleoside phosphorylase (PNP), EC 2.4.2.1
   Phosphate + N Ribosylnicotinamide C11H15N2O5 <-> H+ + Nicotinamide + Alpha-D-Ribose 1-phosphate  (cytosol)
   Genes: WP_009194718.1

3. Nucleotide phosphatase (NP1), EC 2.4.2.1
   H+ + Nicotinate + Alpha-D-Ribose 1-phosphate -> Phosphate + Nicotinate D-ribonucleoside  (cytosol)
   Genes: WP_009194718.1

4. Nicotinate D-ribonucleotide synthase (ATP) (NICRNS), EC 2.7.1.173
   ATP + Nicotinate D-ribonucleoside -> ADP + H+ + Nicotinate D-ribonucleotide  (cytosol)
   Genes: WP_009196932.1 or WP_009197220.1

5. 5'-nucleotidase (NT5C), EC 3.1.3.5
   H2O + Nicotinate D-ribonucleotide -> Phosphate + Nicotinate D-ribonucleoside  (cytosol)
   Genes: WP_009194963.1 or WP_009197220.1

Genes: WP_009196932.1, WP_009197220.1, WP_009194963.1, WP_009194718.1